L-proline degradation into L-glutamate in Poseidonocella pacifica

Class: Amino-acid degradation. Proteins placed by automatic annotation (unreviewed entries).

Sub-pathway: L-glutamate from L-proline
Step 2 of 2: L-glutamate gamma-semialdehyde dehydrogenase (EC 1.2.1.88); proline dehydrogenase (EC 1.5.5.2). Genes: SAMN05421688_1161 (A0A1I0W934)
  L-glutamate 5-semialdehyde + NAD(+) + H2O = L-glutamate + NADH + 2 H(+) [RHEA:30235]
  L-proline + a quinone = (S)-1-pyrroline-5-carboxylate + a quinol + H(+) [RHEA:23784]
